# Cytoskeleton organisation > actin and tubulin folding > post-CCT Tubulin folding pathway > TFC tubulin folding cofactors > cofactor (TFC-C)

Organism: Marchantia polymorpha
Source: MapMan bin assignment (MapMan store resource 538)

Genes assigned to this bin (1):
- mapoly0002s0046

Identifier: 20.3.3.1.3
Parent bin: Cytoskeleton organisation > actin and tubulin folding > post-CCT Tubulin folding pathway > TFC tubulin folding cofactors
